Organism: Streptomyces buecherae. Proteins placed by automatic annotation (unreviewed entries).

Other members. Genes: HUT08_03265 (A0A7H8N2W0)

Pathway: glycosylphosphatidylinositol-anchor biosynthesis (glycolipid biosynthesis) in Streptomyces buecherae.
